Pathway: Other glycan degradation - Algoriphagus halophytocola
KEGG pathway ahao00511
Organism: Algoriphagus halophytocola (Prokaryotes > Bacteria > Bacteroidota > Algoriphagus)
Genes are placed on KEGG's reference pathway by orthology. The organism may not use every step.
Only part of this genome's gene assignments is listed here.
Class: Metabolism > Glycan biosynthesis and metabolism

Genes:
OM944_01650: alpha-L-fucosidase [K01206; EC 3.2.1.51]
OM944_07840: glycoside hydrolase family 95 protein [K15923; EC 3.2.1.51]
